Mineral absorption - Lipotes vexillifer (Yangtze River dolphin)
KEGG pathway lve04978
Organism: Lipotes vexillifer (Yangtze River dolphin) (Eukaryotes > Animals > Mammals > Artiodactyla)
The steps and any description are KEGG's general ones. This genome's genes are matched to them by orthology.
Class: Organismal Systems > Digestive system

Minerals are one of the five fundamental groups of nutrients needed to sustain life. Of the minerals, calcium plays innumerable roles in our bodies, serving as a main component of bone as well as an intracellular messenger in muscle contraction/relaxation, neural networks, the immune system, and endocrine/exocrine cells. Iron, copper, and other metals are required for redox reactions (as cofactors) and for oxygen transport and binding (in hemoglobin and myoglobin). Many enzymes require specific metal atoms to complete their catalytic functions. Animal tissues need moderate quantities of some elements (Ca, P, K, Na, Mg, S, and Cl) and trace amounts of others (Mn, Fe, I, Co, Cr, Cu, Zn, and Se). The minerals are absorbed by either passive or active transport systems through the intestinal mucosa, often using specialized transport proteins, such as ferritin for Fe3+ and vitamin D-induced protein for calcium.

Interactions and regulation (reference wiring, genes placed by orthology):
Calcitriol binds VDR.
VDR induces expression of SLC34A2/SLC34A1/SLC34A3, TRPV6, S100G, ATP2B2 group (ATP2B2, ATP2B1, ATP2B4, ATP2B3) and SLC8A1/SLC8A2/103080144 [SLC8A].
Calcium cation binds S100G.
S100G dissociates from Calcium cation.
Copper binds 103069839 [MT1_2] group (103069839 [MT1_2], 103070111 [MT1_2], 103070640 [MT1_2], 103075570 [MT1_2], 103079656 [MT1_2]).
103069839 [MT1_2] group binds Zinc cation.
SLC40A1 binds HEPHL1/103074782 [HEPH].
Fe3+ binds 103090671 [TF].

Genes:
HMOX1 (103077914): heme oxygenase 1 [K00510; EC 1.14.14.18]
FTH1 (103073527): LOW QUALITY PROTEIN: ferritin, heavy polypeptide 1 [K00522; EC 1.16.3.1]
103075683: ferritin heavy chain-like [K00522; EC 1.16.3.1]
103078395: ferritin heavy chain-like [K00522; EC 1.16.3.1]
ATP1A3 (103068908): sodium/potassium-transporting ATPase subunit alpha-3 isoform X1 [K01539; EC 7.2.2.13]
ATP1A4 (103074614): LOW QUALITY PROTEIN: sodium/potassium-transporting ATPase subunit alpha-4 [K01539; EC 7.2.2.13]
ATP1A2 (103074894): sodium/potassium-transporting ATPase subunit alpha-2 isoform X1 [K01539; EC 7.2.2.13]
ATP1A1 (103085693): sodium/potassium-transporting ATPase subunit alpha-1 [K01539; EC 7.2.2.13]
ATP1B1 (103068907): sodium/potassium-transporting ATPase subunit beta-1 isoform X1 [K01540]
ATP1B3 (103084463): sodium/potassium-transporting ATPase subunit beta-3 [K01540]
ATP1B4 (103089387): protein ATP1B4 isoform X1 [K01540]
ATP1B2 (103089616): sodium/potassium-transporting ATPase subunit beta-2 [K01540]
TRPV6 (103083445): transient receptor potential cation channel subfamily V member 6 [K04975]
TRPM6 (103087343): transient receptor potential cation channel subfamily M member 6 [K04981; EC 2.7.11.1]
TRPM7 (103082405): transient receptor potential cation channel subfamily M member 7 [K04982; EC 2.7.11.1]
CLCN2 (103087980): chloride channel 2 [K05011]
SLC6A19 (103088450): sodium-dependent neutral amino acid transporter B(0)AT1 [K05334]
SLC8A1 (103074445): sodium/calcium exchanger 1 isoform X1 [K05849]
103080144: solute carrier family 8 (sodium/calcium exchanger) [K05849]
SLC8A2 (103085990): sodium/calcium exchanger 2 [K05849]
ATP2B2 (103070670): plasma membrane calcium-transporting ATPase 2 isoform X1 [K05850; EC 7.2.2.10]
ATP2B1 (103078806): plasma membrane calcium-transporting ATPase 1 [K05850; EC 7.2.2.10]
ATP2B4 (103085203): plasma membrane calcium-transporting ATPase 4 isoform X1 [K05850; EC 7.2.2.10]
ATP2B3 (103088376): plasma membrane calcium-transporting ATPase 3 isoform X1 [K05850; EC 7.2.2.10]
CYBRD1 (103073625): cytochrome b reductase 1-like [K08370; EC 7.2.1.3]
VDR (103079238): vitamin D3 receptor isoform X1 [K08539]
SLC9A3 (103089771): sodium/hydrogen exchanger 3 isoform X1 [K12040]
SLC26A3 (103083766): solute carrier family 26 (chloride anion exchanger), member 3 [K14078]
SLC5A1 (103081491): solute carrier family 5 (sodium/glucose cotransporter), member 1 [K14158]
SLC46A1 (103077796): proton-coupled folate transporter isoform X1 [K14613]
SLC34A2 (103076605): solute carrier family 34 (sodium-dependent phosphate cotransporter) [K14683]
SLC34A1 (103081429): solute carrier family 34 (sodium-dependent phosphate cotransporter) [K14683]
SLC34A3 (103083136): solute carrier family 34 (sodium-dependent phosphate cotransporter) [K14683]
SLC40A1 (103073979): solute carrier family 40 (iron-regulated transporter), member 1 [K14685]
SLC31A1 (103085207): solute carrier family 31 (copper transporter), member 1 [K14686]
SLC30A1 (103074482): solute carrier family 30 (zinc transporter), member 1 [K14688]
SLC26A6 (103081802): solute carrier family 26 member 6 [K14704]
SLC26A9 (103078915): solute carrier family 26 member 9 [K14706]
SLC39A4 (103072510): solute carrier family 39 (zinc transporter), member 4 [K14710]
S100G (103081851): protein S100-G [K14734]
103074782: LOW QUALITY PROTEIN: hephaestin-like [K14735; EC 1.16.3.1]
HEPHL1 (103076240): hephaestin-like protein 1 [K14735; EC 1.16.3.1]
103090671: inhibitor of carbonic anhydrase-like isoform X1 [K14736]
STEAP1 (103083748): metalloreductase STEAP1 [K14737; EC 1.16.1.-]
STEAP2 (103084022): metalloreductase STEAP2 isoform X1 [K14738; EC 1.16.1.-]
103069839: metallothionein-1X-like [K14739]
103070111: metallothionein-1E-like [K14739]
103070640: metallothionein-1E-like [K14739]
103075570: metallothionein-1E-like [K14739]
103079656: metallothionein-1E-like [K14739]
ATP7B (103070275): copper-transporting ATPase 2 [K17686; EC 7.2.2.8]
ATP7A (103071523): copper-transporting ATPase 1 isoform X1 [K17686; EC 7.2.2.8]
SLC11A2 (103068514): natural resistance-associated macrophage protein 2 [K21398]
HMOX2 (103090745): heme oxygenase 2 [K21418; EC 1.14.14.18]
